Organism: Aquilegia oxysepala
Source: MapMan bin assignment (PLAZA 5.0)

Genes assigned to this bin (1):
- Aqoxy2G00229

MapMan bin: Protein biosynthesis > mRNA quality control > Exon Junction complex (EJC) > core components > component Y14
Identifier: 17.3.1.1.3
Parent bin: Protein biosynthesis > mRNA quality control > Exon Junction complex (EJC) > core components
